Organism: Glycine max
Source: MapMan bin assignment (PLAZA 5.0)

Genes assigned to this bin (2):
- LOC100782777 (zinc finger CCCH domain-containing protein 16)
- LOC100814339 (zinc finger CCCH domain-containing protein 16)

MapMan bin: Protein translocation > nucleus > nucleocytoplasmic transport > nuclear pore complex (NPC) > cytoplasmic filaments > nucleoporin (CG1)
Identifier: 23.5.1.1.7.2
Parent bin: Protein translocation > nucleus > nucleocytoplasmic transport > nuclear pore complex (NPC) > cytoplasmic filaments
